MapMan bin: Nutrient uptake > metal homeostasis > iron > long-distance iron transport > ferric cation chelator protein (FPN)
Species: Oryza alta
Database: MapMan bin assignment (PLAZA 5.0)
Identifier: 25.4.2.5.2
Parent bin: Nutrient uptake > metal homeostasis > iron > long-distance iron transport

Genes assigned to this bin (2):
- GWHGAZTO039311
- GWHGAZTO088019
